Organism: Chara braunii
Source: MapMan bin assignment (PLAZA 5.0)

Genes assigned to this bin (2):
- CBR_g49409
- CBR_g26527

MapMan bin: RNA processing > organelle machinery > pre-mRNA splicing > plastidial RNA splicing > group-II intron splicing > RNA helicase (ISE2)
Identifier: 16.11.4.1.1.3
Parent bin: RNA processing > organelle machinery > pre-mRNA splicing > plastidial RNA splicing > group-II intron splicing
